Alternate Carbon Metabolism in Listeria weihenstephanensis FSL R9 0317
Subsystem of EMBL GEMs Listeria weihenstephanensis FSL R9 0317, a genome-scale metabolic model of Listeria weihenstephanensis FSL R9 0317. It holds 73 reactions and 54 genes.
The model file names no subsystems; reactions are grouped by the subsystem or pathway that their identifiers have in BiGG, VMH, KEGG or MetaCyc, so a group may be only a fragment of its pathway.

reaction | equation | compartment | EC | gene rule | PMID
5DGLCNR: 5-dehydro-D-gluconate reductase | 5-Dehydro-D-gluconate + H+ + Nicotinamide adenine dinucleotide phosphate - reduced <=> D-Gluconate + Nicotinamide adenine dinucleotide phosphate | cytosol | 1.1.1.69 | WP_036060390.1 | -
GNK: Gluconokinase | ATP + D-Gluconate => 6-Phospho-D-gluconate + ADP + H+ | cytosol | 2.7.1.12 | WP_051492905.1 | -
A5PISO: Arabinose-5-phosphate isomerase | D-Ribulose 5-phosphate <=> D-Arabinose 5-phosphate | cytosol | 5.3.1.13 | WP_036061182.1 | -
AB6PGH: Arbutin 6-phosphate glucohydrolase | Arbutin 6-phosphate + H2O => D-Glucose 6-phosphate + Hydroquinone | cytosol | 3.2.1.86 | WP_036058952.1 or WP_036061177.1 | -
PGMT: Phosphoglucomutase | D-Glucose 1-phosphate <=> D-Glucose 6-phosphate | cytosol | 5.4.2.5 | WP_036058781.1 or WP_036058976.1 | -
ALCD19: Alcohol dehydrogenase (glycerol) | D-Glyceraldehyde + H+ + Nicotinamide adenine dinucleotide - reduced <=> Glycerol + Nicotinamide adenine dinucleotide | cytosol | 1.1.1.72 | WP_036060697.1 | -
GLYCDx: Glycerol dehydrogenase | Glycerol + Nicotinamide adenine dinucleotide => Dihydroxyacetone + H+ + Nicotinamide adenine dinucleotide - reduced | cytosol | 1.1.1.6 | WP_036060839.1 | -
GLYK: Glycerol kinase | ATP + Glycerol => ADP + Glycerol 3-phosphate + H+ | cytosol | 2.7.1.30 | WP_036061727.1 | -
G3PT: Glycerol-3-phosphatase | Glycerol 3-phosphate + H2O => Glycerol + Phosphate | cytosol | 3.1.3.21 | WP_036059188.1 | -
ALLTAMH: Allantoate amidohydrolase | Allantoate + 2 H+ + 2 H2O => CO2 + 2 Ammonium + (-)-Ureidoglycolate | cytosol | 3.5.3.9 | - | -
AMANK: N-acetyl-D-mannosamine kinase | N-Acetyl-D-mannosamine + ATP => N-Acetyl-D-mannosamine 6-phosphate + ADP + H+ | cytosol | 2.7.1.60 | WP_036059725.1 | -
AMANAPEr: N-acetylmannosamine 6-phosphate epimerase | N-Acetyl-D-mannosamine 6-phosphate <=> N-Acetyl-D-glucosamine 6-phosphate | cytosol | 5.1.3.9 | WP_036058873.1 | -
AGDC: N-acetylglucosamine-6-phosphate deacetylase | N-Acetyl-D-glucosamine 6-phosphate + H2O => Acetate + D-Glucosamine 6-phosphate | cytosol | 3.5.1.25 | WP_036062297.1 or WP_036062578.1 | -
G6PDA: Glucosamine-6-phosphate deaminase | D-Glucosamine 6-phosphate + H2O => D-Fructose 6-phosphate + Ammonium | cytosol | 3.5.99.6 | WP_036061178.1 or WP_036062576.1 | -
F6PP: D-fructose 6-phosphate phosphatase | D-Fructose 6-phosphate + H2O => D-Fructose + Phosphate | cytosol | - | WP_036059188.1 | -
HEX7: Hexokinase (D-fructose:ATP) | ATP + D-Fructose => ADP + D-Fructose 6-phosphate + H+ | cytosol | 2.7.1.4 | WP_036058743.1 | -
M1PD: Mannitol-1-phosphate 5-dehydrogenase | D-Mannitol 1-phosphate + Nicotinamide adenine dinucleotide <=> D-Fructose 6-phosphate + H+ + Nicotinamide adenine dinucleotide - reduced | cytosol | 1.1.1.17 | WP_036060930.1 | -
MAN6PI: Mannose-6-phosphate isomerase | D-Mannose 6-phosphate <=> D-Fructose 6-phosphate | cytosol | 5.3.1.8 | - | -
ARABDI: L-fucose isomerase | D Arabinose <=> D-Ribulose | cytosol | 5.3.1.3 | WP_036062421.1 | -
ARAI: L-arabinose isomerase | L-Arabinose <=> L-Ribulose | cytosol | 5.3.1.4 | - | -
RBK_L1: L-ribulokinase (L-ribulose) | ATP + L-Ribulose => ADP + H+ + L-Ribulose 5-phosphate | cytosol | 2.7.1.16 | WP_036059104.1 | -
RBP4E: L-ribulose-phosphate 4-epimerase | L-Ribulose 5-phosphate <=> D-Xylulose 5-phosphate | cytosol | 5.1.3.4 | WP_036058776.1 | -
BGLA1: 6-phospho-beta-glucosidase | H2O + 6pgg c => D-Glucose 6-phosphate + D-Glucose | cytosol | - | WP_036058952.1 or WP_036061177.1 | -
DHEDAA: 2,4-dihydroxyhept-2-ene-1,7-dioic acid aldolase | 2,4-Dihydroxyhept-2-enedioate => Pyruvate + Succinic semialdehyde | cytosol | 4.1.2.52 | - | -
DRBK: Deoxyribokinase | ATP + Deoxyribose => 2-Deoxy-D-ribose 5-phosphate + ADP + H+ | cytosol | 2.7.1.15 | WP_036062308.1 | -
DRPA: Deoxyribose-phosphate aldolase | 2-Deoxy-D-ribose 5-phosphate => Acetaldehyde + Glyceraldehyde 3-phosphate | cytosol | 4.1.2.4 | WP_036061504.1 | -
TGBPA: Tagatose-bisphosphate aldolase | D-Tagatose 1,6-biphosphate <=> Dihydroxyacetone phosphate + Glyceraldehyde 3-phosphate | cytosol | 4.1.2.40 | WP_036059871.1 | -
RMPA: Rhamnulose-1-phosphate aldolase | L-Rhamnulose 1-phosphate <=> Dihydroxyacetone phosphate + L-Lactaldehyde | cytosol | 4.1.2.19 | WP_036060949.1 | -
LCADi: Lactaldehyde dehydrogenase | H2O + L-Lactaldehyde + Nicotinamide adenine dinucleotide => 2 H+ + L-Lactate + Nicotinamide adenine dinucleotide - reduced | cytosol | 1.2.1.22 | WP_036060697.1 | -
LCARS: Lacaldehyde reductase (S-propane-1,2-diol forming) | H+ + L-Lactaldehyde + Nicotinamide adenine dinucleotide - reduced <=> (S)-Propane-1,2-diol + Nicotinamide adenine dinucleotide | cytosol | 1.1.1.77 | WP_036060945.1 | -
PPDD: Propanediol dehydratase | (S)-Propane-1,2-diol => H2O + Propanal | cytosol | 4.2.1.28 | - | -
PPM2: Phosphopentomutase 2 (deoxyribose) | 2-Deoxy-D-ribose 1-phosphate <=> 2-Deoxy-D-ribose 5-phosphate | cytosol | 5.4.2.7 | WP_036061152.1 | -
FRUK: Fructose-1-phosphate kinase | ATP + D-Fructose 1-phosphate => ADP + D-Fructose 1,6-bisphosphate + H+ | cytosol | 2.7.1.56 | WP_036058775.1 or WP_036062680.1 | -
GALS3: A-galactosidase (melibiose) | H2O + Melibiose => D-Galactose + D-Glucose | cytosol | 3.2.1.22 | WP_051493061.1 | -
GALKr: Galactokinase | ATP + D-Galactose <=> ADP + Alpha-D-Galactose 1-phosphate + H+ | cytosol | 2.7.1.6 | - | -
UGLT: UDPglucose--hexose-1-phosphate uridylyltransferase | Alpha-D-Galactose 1-phosphate + UDPglucose <=> D-Glucose 1-phosphate + UDPgalactose | cytosol | 2.7.7.12 | - | -
UDPG4E: UDPglucose 4-epimerase | UDPglucose <=> UDPgalactose | cytosol | 5.1.3.2 | WP_036059214.1 or WP_036062079.1 or WP_036062742.1 or WP_036063099.1 or WP_051492851.1 or WP_077912493.1 | -
GLTPD: Galactitol-1-phosphate dehydrogenase | Galactitol 1-phosphate + Nicotinamide adenine dinucleotide <=> H+ + Nicotinamide adenine dinucleotide - reduced + D-Tagatose 6-phosphate | cytosol | 1.1.1.251, 1.1.1. | - | -
PFK_2: Phosphofructokinase | ATP + D-Tagatose 6-phosphate => ADP + H+ + D-Tagatose 1,6-biphosphate | cytosol | 2.7.1.56 | WP_036061678.1 | -
HPYRI: Hydroxypyruvate isomerase | Hydroxypyruvate <=> 2-Hydroxy-3-oxopropanoate | cytosol | 5.3.1.22 | WP_036060009.1 | -
TRSARr: Tartronate semialdehyde reductase | 2-Hydroxy-3-oxopropanoate + H+ + Nicotinamide adenine dinucleotide - reduced <=> (R)-Glycerate + Nicotinamide adenine dinucleotide | cytosol | 1.1.1.60 | - | -
IDOND: L-idonate 5-dehydrogenase | 5-Dehydro-D-gluconate + H+ + Nicotinamide adenine dinucleotide - reduced <=> L-Idonate + Nicotinamide adenine dinucleotide | cytosol | 1.1.1.366 | - | -
INOSR: Ketoinositol reductase | Myo-Inositol + Nicotinamide adenine dinucleotide phosphate <=> H+ + Nicotinamide adenine dinucleotide phosphate - reduced + 2-Inosose | cytosol | - | WP_036060008.1 | -
LACZ: B-galactosidase | H2O + Lactose => D-Galactose + D-Glucose | cytosol | 3.2.1.23 | WP_036061458.1 | -
LACZpp: B-galactosidase | H2O + Lactose => D-Galactose + D-Glucose | periplasm | 3.2.1.23 | WP_036061458.1 | -
MLTG5: Maltodextrin glucosidase (maltoheptaose) | H2O + Maltoheptaose => D-Glucose + Maltohexaose | cytosol | 3.2.1.20 | WP_036058762.1 or WP_036060170.1 or WP_051493061.1 | -
MLTG4: Maltodextrin glucosidase (maltohexaose) | H2O + Maltohexaose => D-Glucose + Maltopentaose | cytosol | 3.2.1.20 | WP_036058762.1 or WP_036060170.1 or WP_051493061.1 | -
MLTG3: Maltodextrin glucosidase (maltopentaose) | H2O + Maltopentaose => D-Glucose + Maltotetraose | cytosol | 3.2.1.74 | WP_036058762.1 or WP_036060170.1 or WP_051493061.1 | -
MLTG2: Maltodextrin glucosidase (maltotetraose) | H2O + Maltotetraose => D-Glucose + Maltotriose | cytosol | - | WP_036058762.1 or WP_036060170.1 or WP_051493061.1 | -
MLTG1: Maltodextrin glucosidase (maltotriose) | H2O + Maltotriose => D-Glucose + Maltose | cytosol | 3.2.1.20 | WP_036058762.1 or WP_036060170.1 or WP_051493061.1 | -
MTI: Maltose trehalose isomerase | Trehalose <=> Maltose | cytosol | 5.4.99.16 | WP_036060746.1 | -
MMM2: Methylmalonyl-CoA mutase | Succinyl-CoA => (R)-Methylmalonyl-CoA | cytosol | 5.4.99.2 | - | -
MME: Methylmalonyl-CoA epimerase | (R)-Methylmalonyl-CoA <=> (S)-Methylmalonyl-CoA | cytosol | 5.1.99.1 | - | -
PGLYCP: Phosphoglycolate phosphatase | 2-Phosphoglycolate + H2O => Glycolate + Phosphate | cytosol | 3.1.3.18 | WP_036059291.1 or WP_036059727.1 | -
PMANM: Phosphomannomutase | D-Mannose 1-phosphate <=> D-Mannose 6-phosphate | cytosol | 5.4.2.8 | WP_036062077.1 | -
MN6PP: Mannose 6-phosphate phosphatase | H2O + D-Mannose 6-phosphate => D-Mannose + Phosphate | cytosol | - | WP_036059188.1 or WP_051492838.1 | -
HEX4: Hexokinase (D-mannose:ATP) | ATP + D-Mannose => ADP + H+ + D-Mannose 6-phosphate | cytosol | 2.7.1.7 | - | -
POR3b: Pyruvate synthase | 2-Oxobutanoate + Coenzyme A + Ferredoxin (oxidized form 4:2) <=> CO2 + H+ + Propanoyl-CoA + Ferredoxin (reduced form 4:2) | cytosol | - | - | -
VOR1b: 4-methyl-2-oxopentaoate dehydrogenase (ferredoxin) | 4-Methyl-2-oxopentanoate + Coenzyme A + Ferredoxin (oxidized form 4:2) <=> CO2 + H+ + Isovaleryl-CoA + Ferredoxin (reduced form 4:2) | cytosol | - | - | -
VOR3b: 3-methyl-2-oxopentanoate dehydrogenase (ferredoxin) | (S)-3-Methyl-2-oxopentanoate + Coenzyme A + Ferredoxin (oxidized form 4:2) <=> CO2 + H+ + 2-Methylbutanoyl-CoA + Ferredoxin (reduced form 4:2) | cytosol | - | - | -
PTA2: Phosphate acetyltransferase | Phosphate + Propanoyl-CoA => Coenzyme A + Propanoyl phosphate | cytosol | 2.3.1.8 | WP_036060909.1 | -
PPAKr: Propionate kinase | ADP + Propanoyl phosphate <=> ATP + Propionate (n-C3:0) | cytosol | 2.7.2.15 | WP_036061638.1 | -
ACCOAL: Acetate-CoA ligase (ADP-forming) | ATP + Coenzyme A + Propionate (n-C3:0) => ADP + Phosphate + Propanoyl-CoA | cytosol | 6.2.1.13 | - | -
PPM: Phosphopentomutase | Alpha-D-Ribose 1-phosphate <=> Alpha-D-Ribose 5-phosphate | cytosol | 5.4.2, 5.4.2.2, 5.4.2.7 | WP_036061152.1 | -
R5PP: Ribose 5-phosphate phosphatase | H2O + Alpha-D-Ribose 5-phosphate => Phosphate + D-Ribose | cytosol | - | WP_036059188.1 | -
RBK: Ribokinase | ATP + D-Ribose => ADP + H+ + Alpha-D-Ribose 5-phosphate | cytosol | 2.7.1.15 | WP_036062308.1 | -
RMI: L-rhamnose isomerase | L-Rhamnose <=> L-Rhamnulose | cytosol | 5.3.1.14 | WP_036060950.1 | -
RMK: Rhamnulokinase | ATP + L-Rhamnulose => ADP + H+ + L-Rhamnulose 1-phosphate | cytosol | 2.7.1.5 | WP_051492927.1 | -
SUCR: Sucrose hydrolyzing enzyme | H2O + Sucrose => D-Fructose + D-Glucose | cytosol | 3.2.1.48 | WP_036060170.1 | -
TRE6PH: Trehalose-6-phosphate hydrolase | H2O + Alpha,alpha'-Trehalose 6-phosphate => D-Glucose 6-phosphate + D-Glucose | cytosol | 3.2.1.93 | WP_036059384.1 or WP_036060170.1 | -
TREH: Alpha,alpha-trehalase | H2O + Trehalose => 2 D-Glucose | cytosol | 3.2.1.28 | - | -
XYLI1: Xylose isomerase | D-Xylose <=> D-Xylulose | cytosol | 5.3.1.5 | - | -
XYLK: Xylulokinase | ATP + D-Xylulose => ADP + H+ + D-Xylulose 5-phosphate | cytosol | 2.7.1.17 | WP_036060735.1 | -